Riboflavin metabolism in unclassified Lachnospiraceae (metagenomic species pangenome msp_1617)
Subsystem of Gut microbiome atlas model msp_1617, a genome-scale metabolic model of unclassified Lachnospiraceae (metagenomic species pangenome msp_1617). It holds 3 reactions.
The model file names no subsystems; reactions are grouped by the subsystem or pathway that their identifiers have in BiGG, VMH, KEGG or MetaCyc, so a group may be only a fragment of its pathway.

reaction | equation | compartment | EC | gene rule | PMID
ATP:riboflavin 5'-phosphotransferase | ATP + Riboflavin → ADP + FMN | cytosol | 2.7.1.26 | - | -
ATP:FMN adenylyltransferase | ATP + FMN → PPi + FAD | cytosol | 2.7.7.2 | - | -
pyrimidine phosphatase | H2O + 5-Amino-6--5-phosphoribitylaminouracil → Phosphate + H+ + 4--1-D-Ribitylamino-5-aminouracil | cytosol | 3.1.3.- | - | -